CDP-diacylglycerol biosynthesis in Runella defluvii

Class: Phospholipid metabolism. Proteins placed by automatic annotation (unreviewed entries).

Sub-pathway: CDP-diacylglycerol from sn-glycerol 3-phosphate
Step 3 of 3: phosphatidate cytidylyltransferase (EC 2.7.7.41). Genes: FHS57_001293 (A0A7W6EP77)
  a 1,2-diacyl-sn-glycero-3-phosphate + CTP + H(+) = a CDP-1,2-diacyl-sn-glycerol + diphosphate [RHEA:16229]
